A KEGG organism pathway
Organism: Pollutimonas thiosulfatoxidans (Prokaryotes > Bacteria > Betaproteobacteria > Pollutimonas)
Genes are placed on KEGG's reference pathway by orthology. The organism may not use every step.
Only part of this genome's gene assignments is listed here.

Reaction sequence 1 (genes listed for only part of it)
1) Chorismate => Anthranilate. Reaction R00985 or R00986.
2) Anthranilate <=> N-(5-Phospho-D-ribosyl)anthranilate. N-(5-Phospho-D-ribosyl)anthranilate + Diphosphate <=> Anthranilate + 5-Phospho-alpha-D-ribose 1-diphosphate (R01073, EC 2.4.2.18). Catalysed by anthranilate phosphoribosyltransferase: trpD (CKA81_12220).
3) N-(5-Phospho-D-ribosyl)anthranilate <=> 1-(2-Carboxyphenylamino)-1-deoxy-D-ribulose 5-phosphate. Reaction R03509.
4) 1-(2-Carboxyphenylamino)-1-deoxy-D-ribulose 5-phosphate <=> Indoleglycerol phosphate. 1-(2-Carboxyphenylamino)-1-deoxy-D-ribulose 5-phosphate <=> Indoleglycerol phosphate + CO2 + H2O (R03508, EC 4.1.1.48). Catalysed by indole-3-glycerol phosphate synthase: CKA81_12225.
5) Indoleglycerol phosphate <=> L-Tryptophan. L-Serine + Indoleglycerol phosphate <=> L-Tryptophan + D-Glyceraldehyde 3-phosphate + H2O (R02722, EC 4.2.1.20). Catalysed by tryptophan synthase beta chain: trpB (CKA81_02265).

Reaction sequence 2
1) Chorismate <=> Prephenate (R01715, EC 5.4.99.5). Catalysed by chorismate mutase / prephenate dehydratase: pheA (CKA81_07245).
2) Prephenate => Phenylpyruvate. Prephenate <=> Phenylpyruvate + H2O + CO2 (R01373, EC 4.2.1.51). Catalysed by chorismate mutase / prephenate dehydratase: pheA.
3) Phenylpyruvate <=> L-Phenylalanine. L-Phenylalanine + 2-Oxoglutarate <=> Phenylpyruvate + L-Glutamate (R00694, EC 2.6.1.57). Catalysed by aromatic-amino-acid transaminase: CKA81_04070.

Further reactions
* 3-Dehydroquinate <=> 3-Dehydroshikimate. 3-Dehydroquinate <=> 3-Dehydroshikimate + H2O (R03084, EC 4.2.1.10). Catalysed by 3-dehydroquinate dehydratase II: aroQ (CKA81_10905).
* Shikimate 3-phosphate <=> 5-O-(1-Carboxyvinyl)-3-phosphoshikimate. Phosphoenolpyruvate + Shikimate 3-phosphate <=> Orthophosphate + 5-O-(1-Carboxyvinyl)-3-phosphoshikimate (R03460, EC 2.5.1.19). Catalysed by 3-phosphoshikimate 1-carboxyvinyltransferase: aroA (CKA81_07230).
* 3-(4-Hydroxyphenyl)pyruvate <=> L-Tyrosine. L-Tyrosine + 2-Oxoglutarate <=> 3-(4-Hydroxyphenyl)pyruvate + L-Glutamate (R00734, EC 2.6.1.57). Catalysed by aromatic-amino-acid transaminase: CKA81_04070.
* Prephenate => L-Arogenate. Oxaloacetate + L-Arogenate <=> L-Aspartate + Prephenate (R01731, EC 2.6.1.57). Catalysed by aromatic-amino-acid transaminase: CKA81_04070.
* L-Arogenate => L-Phenylalanine. L-Arogenate <=> L-Phenylalanine + H2O + CO2 (R00691, EC 4.2.1.51). Catalysed by chorismate mutase / prephenate dehydratase: pheA.
* Indoleglycerol phosphate <=> Indole. Indoleglycerol phosphate <=> Indole + D-Glyceraldehyde 3-phosphate (R02340, EC 4.2.1.20). Catalysed by tryptophan synthase beta chain: trpB.
* Indole => L-Tryptophan. L-Serine + Indole <=> L-Tryptophan + H2O (R00674, EC 4.2.1.20). Catalysed by tryptophan synthase beta chain: trpB.

Name of this pathway: Phenylalanine, tyrosine and tryptophan biosynthesis - Pollutimonas thiosulfatoxidans
KEGG pathway pus00400
Class: Metabolism > Amino acid metabolism

Modules complete in this genome
* Shikimate pathway, phosphoenolpyruvate + erythrose-4P => chorismate (M00022)
* Tryptophan biosynthesis, chorismate => tryptophan (M00023)
* Phenylalanine biosynthesis, chorismate => phenylpyruvate => phenylalanine (M00024)
* Tyrosine biosynthesis, chorismate => HPP => tyrosine (M00025)
